Organism: Armadillidium nasatum. Proteins placed by automatic annotation (unreviewed entries).

Member: glycerol-3-phosphate dehydrogenase (NAD(+)) (EC 1.1.1.8). Genes: Gpdh1 (Anas_08172, A0A5N5TKX1)
  sn-glycerol 3-phosphate + NAD(+) = dihydroxyacetone phosphate + NADH + H(+) [RHEA:11092]

Pathway: alpha-glycerophosphate cycle (phospholipid metabolism) in Armadillidium nasatum.
